Organism: Solanum tuberosum
Source: MapMan bin assignment (Mercator4 v7, UniTato)

Genes assigned to this bin (11):
Soltu.DM.03G035150 Soltu.DM.08G015360 Soltu.DM.06G030180 Soltu.DM.06G027310 Soltu.DM.06G031120 Soltu.DM.12G010360 Soltu.DM.06G018020 Soltu.DM.06G023110 Soltu.DM.03G023970 Soltu.DM.03G014920 Soltu.DM.10G024510

MapMan bin: Solute transport > channel-mediated transport > MIP-type intrinsic protein activities > tonoplast intrinsic protein *(TIP)
Identifier: 24.3.1.3
Parent bin: Solute transport > channel-mediated transport > MIP-type intrinsic protein activities
